MapMan bin: Redox homeostasis > thiol-based redox regulation > peroxiredoxin activities
Species: Davidia involucrata
Database: MapMan bin assignment (PLAZA 5.0)
Identifier: 10.4.2
Parent bin: Redox homeostasis > thiol-based redox regulation
Child terms with annotated genes: Redox homeostasis > thiol-based redox regulation > peroxiredoxin activities > typical 2-Cys peroxiredoxin (2-CysPrx) (3); Redox homeostasis > thiol-based redox regulation > peroxiredoxin activities > atypical 2-Cys peroxiredoxin (PrxQ) (1); Redox homeostasis > thiol-based redox regulation > peroxiredoxin activities > 1-Cys peroxiredoxin (1-CysPrx) (1); Redox homeostasis > thiol-based redox regulation > peroxiredoxin activities > type-2 peroxiredoxin (PrxII) (7)

Redox homeostasis > thiol-based redox regulation > peroxiredoxin activities > typical 2-Cys peroxiredoxin (2-CysPrx) (3):
- Dinv12326
- Dinv12936
- Dinv31747

Redox homeostasis > thiol-based redox regulation > peroxiredoxin activities > atypical 2-Cys peroxiredoxin (PrxQ) (1):
- Dinv25516

Redox homeostasis > thiol-based redox regulation > peroxiredoxin activities > 1-Cys peroxiredoxin (1-CysPrx) (1):
Dinv29531

Redox homeostasis > thiol-based redox regulation > peroxiredoxin activities > type-2 peroxiredoxin (PrxII) (7):
- Dinv21266
- Dinv44494
- Dinv19819
- Dinv30472
- Dinv36661
- Dinv41628
- Dinv39430
